MapMan bin: Carbohydrate metabolism > gluconeogenesis
Species: Brachypodium distachyon
Database: MapMan bin assignment (PLAZA 5.0)
Identifier: 3.10
Parent bin: Carbohydrate metabolism
Child terms with annotated genes: Carbohydrate metabolism > gluconeogenesis > phosphoenolpyruvate carboxykinase (1); Carbohydrate metabolism > gluconeogenesis > pyruvate orthophosphate dikinase activity (2); Carbohydrate metabolism > gluconeogenesis > cytosolic fructose-1,6-bisphosphatase (2)

Carbohydrate metabolism > gluconeogenesis > phosphoenolpyruvate carboxykinase (1):
- LOC100830661 (phosphoenolpyruvate carboxykinase (ATP))

Carbohydrate metabolism > gluconeogenesis > pyruvate orthophosphate dikinase activity (2):
- LOC100839068 (probable pyruvate, phosphate dikinase regulatory protein, chloroplastic)
- LOC100840523 (pyruvate, phosphate dikinase 2)

Carbohydrate metabolism > gluconeogenesis > cytosolic fructose-1,6-bisphosphatase (2):
- LOC100821589 (fructose-1,6-bisphosphatase, cytosolic)
- LOC100834106 (fructose-1,6-bisphosphatase, cytosolic)
